A KEGG organism pathway
Organism: Alexandromys fortis (reed vole) (Eukaryotes > Animals > Mammals > Rodents)
Genes are placed on KEGG's reference pathway by orthology. The organism may not use every step.

## Interactions and regulation (reference wiring, genes placed by orthology)
  Key: -> activation, -| inhibition, => induced expression, =| repressed expression, --- binding, -+- dissociation, ..> indirect effect, -/- lost interaction, ... state change.
  Ptprc -> Lck; Fyn (dephosphorylation)
  Fyn -> Lck; Zap70 (phosphorylation)
  Lck -> Zap70 (phosphorylation)
  Zap70 --- Cd247; Dlg1
  Zap70 -> Mapk12 group (Mapk12, Mapk11, Mapk13, Mapk14); Lat; Lcp2 (phosphorylation)
  Cd247 --- Fyn (phosphorylation)
  Dlg1 --- Mapk12 group
  Mapk12 group -> Nfatc2/Nfatc1/Nfatc3 (indirect effect)
  Nfatc2/Nfatc1/Nfatc3 => Il2; Il4; Il5; Il10; Ifng; Csf2; Tnf; Cdk4
  Lat --- Grap2
  Grap2 --- Lcp2
  Cd4/Cd8a/Cd8b --- Lck
  Cd3e --- Fyn (phosphorylation)
  Cblb -| Lck; Fyn (ubiquitination)
  Cblb -| Zap70 (ubiquitination)
  Nck1/Nck2 --- Lcp2
  Nck1/Nck2 -> Pak1 group (Pak1, Pak2, Pak3, Pak4, Pak5, Pak6) (phosphorylation)
  Grb2 --- Lat
  Grb2 -> Sos2/Sos1
  Sos2/Sos1 -> Rasgrp1
  Rasgrp1 -> Hras/Kras/Nras
  Hras/Kras/Nras ..> Fos/Jun
  Hras/Kras/Nras -> Raf1
  Raf1 -> Map2k1/Map2k2 (phosphorylation)
  Map2k1/Map2k2 -> Mapk1/Mapk3 (phosphorylation)
  Mapk1/Mapk3 -> Fos/Jun (phosphorylation)
  Fos/Jun => Il2; Il4; Il5; Il10; Ifng; Csf2; Tnf; Cdk4
  Itk/Tec --- Lcp2
  Itk/Tec -> Vav3/Vav1/Vav2; Plcg1 (phosphorylation)
  Vav3/Vav1/Vav2 --- Lcp2
  Vav3/Vav1/Vav2 -> Cdc42 group (Cdc42, Rhoa, 126500660 [RHOA], 126508779 [RHOA], 126513781 [RHOA])
  Plcg1 --- Lcp2; Lat
  Plcg1 is linked to Prkcq and Rasgrp1 via Diacylglycerol
  Plcg1 -> D-myo-Inositol 1,4,5-trisphosphate
  Prkcq -> Map3k7
  Prkcq -> Card11 (phosphorylation)
  Map3k7 -> Ikbkb (phosphorylation)
  Ikbkb phosphorylates Nfkbib/Nfkbia/Nfkbie
  Nfkbib/Nfkbia/Nfkbie -+- Nfkb1/Rela
  Nfkb1/Rela => Il2; Il4; Il5; Il10; Ifng; Csf2; Tnf; Cdk4
  Calcium cation -> Ppp3ca group (Ppp3ca, Ppp3cb, Ppp3r1, Ppp3r2)
  Ppp3ca group -> Nfatc2/Nfatc1/Nfatc3 (dephosphorylation)
  Ptpn6/Ptpn11/126495739 [PTPN11] --- Pdcd1; Ctla4
  Ptpn6/Ptpn11/126495739 [PTPN11] -| Zap70; Cd247; Pik3ca group (Pik3ca, Pik3cb, Pik3cd, Pik3r2, Pik3r3, Pik3r1) (dephosphorylation)
  Pdcd1 -> Ppp2cb group (Ppp2cb, Ppp2ca, Ppp2r1b, Ppp2r2a, Ppp2r2d, Ppp2r2c, Ppp2r2b, Ppp2r3b, Ppp2r3c, Ppp2r3a, Ppp2r5d, Ppp2r5b, Ppp2r5a, Ppp2r5e, Ppp2r5c, 126494768 [PPP2R1], 126503888 [PPP2R2])
  Ppp2cb group -| Akt2/Akt3/Akt1 (dephosphorylation)
  Akt2/Akt3/Akt1 -| Gsk3b (phosphorylation)
  Akt2/Akt3/Akt1 -> Map3k8 (phosphorylation)
  Map3k8 -> Map3k14 (phosphorylation)
  Map3k14 -> the complex of Ikbkb + Ikbkg + Chuk (phosphorylation)
  Gsk3b -| Nfatc2/Nfatc1/Nfatc3 (phosphorylation)
  Pik3ca group is linked to Akt2/Akt3/Akt1 via Phosphatidylinositol-3,4,5-trisphosphate
  Pik3ca group is linked to Pdpk1 (relation type not given)
  Pdpk1 -> Akt2/Akt3/Akt1 (phosphorylation)
  Bcl10 --- Map3k7
  the complex of Malt1 + Bcl10 + Card11 -> Ikbkg (ubiquitination)
  Map2k7 -> Map3k7; Mapk8/Mapk10/Mapk9 (phosphorylation)
  Mapk8/Mapk10/Mapk9 -> Fos/Jun (phosphorylation)
  Icos -> Cd40lg; Pik3ca group
  Cd28 -> Grb2; Pik3ca group

## Genes
  Pik3ca (126499173): phosphatidylinositol 4,5-bisphosphate 3-kinase catalytic subunit alpha isoform [K00922; EC 2.7.1.153]
  Pik3cb (126499912): phosphatidylinositol 4,5-bisphosphate 3-kinase catalytic subunit beta isoform isoform X1 [K00922; EC 2.7.1.153]
  Pik3cd (126508229): phosphatidylinositol 4,5-bisphosphate 3-kinase catalytic subunit delta isoform isoform X1 [K00922; EC 2.7.1.153]
  Plcg1 (126506998): 1-phosphatidylinositol 4,5-bisphosphate phosphodiesterase gamma-1 isoform X1 [K01116; EC 3.1.4.11]
  Cdk4 (126514774): cyclin-dependent kinase 4 [K02089; EC 2.7.11.22]
  Nfkb1 (126502367): nuclear factor NF-kappa-B p105 subunit [K02580]
  Nfkbib (126486793): NF-kappa-B inhibitor beta isoform X1 [K02581]
  Pik3r2 (126491758): phosphatidylinositol 3-kinase regulatory subunit beta [K02649]
  Pik3r3 (126494148): phosphatidylinositol 3-kinase regulatory subunit gamma [K02649]
  Pik3r1 (126512534): phosphatidylinositol 3-kinase regulatory subunit alpha isoform X1 [K02649]
  Hras (126498807): GTPase HRas [K02833]
  Gsk3b (126505874): glycogen synthase kinase-3 beta [K03083; EC 2.7.11.26]
  Sos2 (126508440): son of sevenless [K03099]
  Sos1 (126514526): son of sevenless [K03099]
  Tnf (126494877): tumor necrosis factor [K03156]
  Cd40lg (126512121): CD40 ligand [K03161]
  126494768: serine/threonine-protein phosphatase 2A regulatory subunit A [K03456]
  Ppp2r1b (126510088): serine/threonine-protein phosphatase 2A regulatory subunit A [K03456]
  Ppp3ca (126491266): protein phosphatase 3 catalytic subunit alpha [K04348; EC 3.1.3.16]
  Ppp3cb (126491367): serine/threonine-protein phosphatase 2B catalytic subunit beta isoform isoform X1 [K04348; EC 3.1.3.16]
  Rasgrp1 (126495464): RAS guanyl-releasing protein 1 [K04350]
  Ppp2r2a (126488391): serine/threonine-protein phosphatase 2A regulatory subunit B [K04354]
  Ppp2r2d (126498301): serine/threonine-protein phosphatase 2A regulatory subunit B [K04354]
  Ppp2r2c (126500734): serine/threonine-protein phosphatase 2A regulatory subunit B [K04354]
  126503888: serine/threonine-protein phosphatase 2A regulatory subunit B [K04354]
  Ppp2r2b (126514495): serine/threonine-protein phosphatase 2A regulatory subunit B [K04354]
  Grb2 (126500407): growth factor receptor-bound protein 2 [K04364]
  Raf1 (126505550): RAF proto-oncogene serine/threonine-protein kinase isoform X1 [K04366; EC 2.7.11.1]
  Map2k1 (126507499): dual specificity mitogen-activated protein kinase kinase 1 isoform X1 [K04368; EC 2.7.12.2]
  Map2k2 (126489299): dual specificity mitogen-activated protein kinase kinase 2 isoform X1 [K04369; EC 2.7.12.2]
  Mapk1 (126489023): mitogen-activated protein kinase 1 [K04371; EC 2.7.11.24]
  Mapk3 (126515955): mitogen-activated protein kinase 3 [K04371; EC 2.7.11.24]
  Fos (126515189): protein c-Fos [K04379]
  Ppp2cb (126504430): serine/threonine-protein phosphatase 2A catalytic subunit beta isoform [K04382; EC 3.1.3.16]
  Ppp2ca (126510980): serine/threonine-protein phosphatase 2A catalytic subunit alpha isoform [K04382; EC 3.1.3.16]
  Cdc42 (126508149): cell division control protein 42 homolog isoform X1 [K04393]
  Pak1 (126508969): serine/threonine-protein kinase PAK 1 [K04409; EC 2.7.11.1]
  Pak2 (126512192): serine/threonine-protein kinase PAK 2 [K04410; EC 2.7.11.1]
  Map3k8 (126507798): mitogen-activated protein kinase kinase kinase 8 [K04415; EC 2.7.11.25]
  Map3k7 (126503643): mitogen-activated protein kinase kinase kinase 7 isoform X1 [K04427; EC 2.7.11.25]
  Map2k7 (126491615): dual specificity mitogen-activated protein kinase kinase 7 isoform X1 [K04431; EC 2.7.12.2]
  Mapk8 (126500615): mitogen-activated protein kinase 8 isoform X1 [K04440; EC 2.7.11.24]
  Mapk10 (126509741): mitogen-activated protein kinase 10 isoform X1 [K04440; EC 2.7.11.24]
  Mapk9 (126511413): mitogen-activated protein kinase 9 isoform X1 [K04440; EC 2.7.11.24]
  Mapk12 (126492719): mitogen-activated protein kinase 12 isoform X1 [K04441; EC 2.7.11.24]
  Mapk11 (126492755): mitogen-activated protein kinase 11 isoform X1 [K04441; EC 2.7.11.24]
  Mapk13 (126501977): mitogen-activated protein kinase 13 isoform X1 [K04441; EC 2.7.11.24]
  Mapk14 (126502008): mitogen-activated protein kinase 14 isoform X1 [K04441; EC 2.7.11.24]
  Nfatc1 (126515387): nuclear factor of activated T-cells, cytoplasmic 1 isoform X1 [K04446]
  Jun (126497948): transcription factor Jun [K04448]
  Akt2 (126492538): RAC-beta serine/threonine-protein kinase [K04456; EC 2.7.11.1]
  Akt3 (126502126): RAC-gamma serine/threonine-protein kinase isoform X1 [K04456; EC 2.7.11.1]
  Akt1 (126509082): RAC-alpha serine/threonine-protein kinase [K04456; EC 2.7.11.1]
  Map3k14 (126510438): mitogen-activated protein kinase kinase kinase 14 [K04466; EC 2.7.11.25]
  Chuk (126504083): inhibitor of nuclear factor kappa-B kinase subunit alpha [K04467; EC 2.7.11.10]
  Rhoa (126499773): transforming protein RhoA [K04513]
  126500660: transforming protein RhoA isoform X1 [K04513]
  126508779: transforming protein RhoA-like [K04513]
  126513781: transforming protein RhoA-like isoform X1 [K04513]
  Ifng (126515663): interferon gamma [K04687]
  Nfkbia (126499590): NF-kappa-B inhibitor alpha [K04734]
  Rela (126498562): transcription factor p65 isoform X1 [K04735]
  Csf2 (126510957): granulocyte-macrophage colony-stimulating factor [K05427]
  Il5 (126510951): interleukin-5 [K05428]
  Il2 (126499332): interleukin-2 [K05429]
  Il4 (126510971): interleukin-4 [K05430]
  Il10 (126505054): interleukin-10 [K05443]
  Ptpn6 (126514923): tyrosine-protein phosphatase non-receptor type 6 isoform X1 [K05697; EC 3.1.3.48]
  Fyn (126499043): tyrosine-protein kinase Fyn isoform X1 [K05703; EC 2.7.10.2]
  Vav3 (126487921): guanine nucleotide exchange factor VAV [K05730]
  Vav1 (126490381): guanine nucleotide exchange factor VAV [K05730]
  Vav2 (126509212): guanine nucleotide exchange factor VAV [K05730]
  Pak3 (126491493): serine/threonine-protein kinase PAK 3 isoform X1 [K05733; EC 2.7.11.1]
  Pak4 (126486767): serine/threonine-protein kinase PAK 4 [K05734; EC 2.7.11.1]
  Pak6 (126496696): serine/threonine-protein kinase PAK 6 [K05735; EC 2.7.11.1]
  Pak5 (126496845): serine/threonine-protein kinase PAK 5 [K05736; EC 2.7.11.1]
  Lck (126507357): tyrosine-protein kinase Lck [K05856; EC 2.7.10.2]
  Nfkbie (126486883): NF-kappa-B inhibitor epsilon [K05872]
  Ppp3r1 (126500819): serine/threonine-protein phosphatase 2B regulatory subunit [K06268]
  Ppp3r2 (126509907): serine/threonine-protein phosphatase 2B regulatory subunit [K06268]
  Pdpk1 (126514348): 3-phosphoinositide-dependent protein kinase 1 isoform X1 [K06276; EC 2.7.11.1]
  Cd3d (126510037): T-cell surface glycoprotein CD3 delta chain isoform X1 [K06450]
  Cd3e (126510033): T-cell surface glycoprotein CD3 epsilon chain [K06451]
  Cd3g (126510036): T-cell surface glycoprotein CD3 gamma chain [K06452]
  Cd247 (126511281): T-cell surface glycoprotein CD3 zeta chain [K06453]
  Cd4 (126514916): T-cell surface glycoprotein CD4 isoform X1 [K06454]
  Cd8a (126491054): T-cell surface glycoprotein CD8 alpha chain [K06458]
  Cd8b (126491049): T-cell surface glycoprotein CD8 beta chain [K06459]
  Cd28 (126508842): T-cell-specific surface glycoprotein CD28 isoform X1 [K06470]
  Ptprc (126507325): receptor-type tyrosine-protein phosphatase C isoform X1 [K06478; EC 3.1.3.48]
  Ctla4 (126508824): cytotoxic T-lymphocyte protein 4 isoform X1 [K06538]
  Icos (126508814): inducible T-cell co-stimulator [K06713]
  Pdcd1 (126490782): programmed cell death protein 1 [K06744]
  Ikbkb (126504411): inhibitor of nuclear factor kappa-B kinase subunit beta [K07209; EC 2.7.11.10]
  Ikbkg (126490256): inhibitor of nuclear factor kappa-B kinase subunit gamma [K07210]
  126495739: tyrosine-protein phosphatase non-receptor type 11-like [K07293; EC 3.1.3.48]
  Ptpn11 (126511661): tyrosine-protein phosphatase non-receptor type 11 [K07293; EC 3.1.3.48]
  Zap70 (126497023): tyrosine-protein kinase ZAP-70 [K07360; EC 2.7.10.2]
  Lcp2 (126499466): lymphocyte cytosolic protein 2 [K07361]
  Lat (126488254): linker for activation of T cells family member 1 [K07362]
  Itk (126499457): tyrosine-protein kinase ITK/TSK isoform X1 [K07363; EC 2.7.10.2]
  Tec (126506436): tyrosine-protein kinase Tec isoform X1 [K07364; EC 2.7.10.2]
  Nck1 (126499918): cytoplasmic protein NCK1 isoform X1 [K07365]
  Grap2 (126492127): GRB2-related adaptor protein 2 [K07366]
  Card11 (126514370): caspase recruitment domain-containing protein 11 [K07367]
  Bcl10 (126512408): B-cell CLL/lymphoma 10 [K07368]
  Malt1 (126511092): mucosa-associated lymphoid tissue lymphoma translocation protein 1 [K07369; EC 3.4.22.-]
  Kras (126515221): GTPase KRas isoform X1 [K07827]
  Nras (126510868): GTPase NRas [K07828]
  126493857: T cell receptor alpha chain V region [K10784]
  Ppp2r3b (126499103): serine/threonine-protein phosphatase 2A regulatory subunit B'' [K11583]
  Ppp2r3c (126499586): serine/threonine-protein phosphatase 2A regulatory subunit B'' [K11583]
  Ppp2r3a (126499896): serine/threonine-protein phosphatase 2A regulatory subunit B'' [K11583]
  Ppp2r5d (126488915): serine/threonine-protein phosphatase 2A regulatory subunit B' [K11584]
  Ppp2r5b (126498239): serine/threonine-protein phosphatase 2A regulatory subunit B' [K11584]
  Ppp2r5a (126505320): serine/threonine-protein phosphatase 2A regulatory subunit B' [K11584]
  Ppp2r5e (126508396): serine/threonine-protein phosphatase 2A regulatory subunit B' [K11584]
  Ppp2r5c (126509046): serine/threonine-protein phosphatase 2A regulatory subunit B' [K11584]
  Dlg1 (126512159): disks large protein 1 [K12076]
  Nfatc2 (126487431): nuclear factor of activated T-cells, cytoplasmic 2 isoform X1 [K17332]
  Nfatc3 (126502736): nuclear factor of activated T-cells, cytoplasmic 3 isoform X1 [K17333]
  Prkcq (126506776): protein kinase C theta type [K18052; EC 2.7.11.13]
  Nck2 (126512633): cytoplasmic protein NCK2 [K19862]
  Cblb (126514504): E3 ubiquitin-protein ligase CBL-B isoform X1 [K22517; EC 2.3.2.27]

The pathway described above: T cell receptor signaling pathway - Alexandromys fortis (reed vole)
KEGG pathway mfot04660
Class: Organismal Systems > Immune system
